L-kynurenine degradation in Trypanosoma cruzi strain CL Brener

Class: Amino-acid degradation. Proteins placed by automatic annotation (unreviewed entries).

Sub-pathway: L-alanine and anthranilate from L-kynurenine
Step 1 of 1: kynureninase (EC 3.7.1.3). Genes: KYNU (Tc00.1047053503881.10, Q4CYC0), KYNU (Tc00.1047053508119.110, Q4DQ63)
  3-hydroxy-L-kynurenine + H2O = 3-hydroxyanthranilate + L-alanine + H(+) [RHEA:25143]
  L-kynurenine + H2O = anthranilate + L-alanine + H(+) [RHEA:16813]
